Pathway: Cobalamin transport and metabolism - Gloeomargarita lithophora
KEGG pathway glt04980
Organism: Gloeomargarita lithophora (Prokaryotes > Bacteria > Cyanobacteriota > Gloeomargarita)
Derived from the reference map by orthology, which does not show that the pathway is active here.
Class: Organismal Systems > Digestive system

Interactions and regulation (reference wiring, genes placed by orthology):
* Key: -> activation, -| inhibition, => induced expression, =| repressed expression, --- binding, -+- dissociation, ..> indirect effect, -/- lost interaction, ... state change.
* btuR-1 -> Cob(II)alamin (binding/association)

Genes:
* btuR-1 (GlitD10_1323): cob(I)yrinic acid a,c-diamide adenosyltransferase [K00798; EC 2.5.1.17]
* metH (GlitD10_0541): methionine synthase [K00548; EC 2.1.1.13]
